RNA processing > RNA 3'-end processing > mRNA polyadenylation > Cleavage and Polyadenylation Specificity Factor (CPSF) complex > phosphatase component Ssu72
Oryza brachyantha, MapMan bin assignment (PLAZA 5.0)

Identifier: 16.3.1.2.10
Parent bin: RNA processing > RNA 3'-end processing > mRNA polyadenylation > Cleavage and Polyadenylation Specificity Factor (CPSF) complex

Genes assigned to this bin (2):
- LOC102714242 (RNA polymerase II subunit A C-terminal domain phosphatase SSU72)
- OB11G13540
